MapMan bin: Protein modification > phosphorylation > protein aspartate phosphatase superfamily > FCP phosphatase families > subcluster E phosphatase
Species: Daucus carota
Database: MapMan bin assignment (PLAZA 5.0)
Identifier: 18.4.26.1.3
Parent bin: Protein modification > phosphorylation > protein aspartate phosphatase superfamily > FCP phosphatase families

Genes assigned to this bin (1):
- DCAR_011813
